Pathway: pentose and glucuronate interconversion pathway
Species: Mus musculus
Database: Rat Genome Database Pathway Ontology annotations
Description: The series or metabolic reactions involved in the interconversions of the monosaccharide pentose and glucuronate, the salts or esters of glucuronic acid, as depicted in the KEGG diagram.
Identifier: PW:0000188
Parent terms: is a carbohydrate metabolic pathway
Evidence codes: IEA electronic annotation

Genes annotated directly: IEA from KEGG (32):
Akr1b1, Akr1b7, Akr1b8, Aldh1a1, Aldh1b1, Aldh2, Aldh3a2, Cryl1, Dcxr, Dhdh, Gusb, Kl, Rpe, Ugdh, Ugp2, Ugt1a1, Ugt1a10, Ugt1a2, Ugt1a5, Ugt1a6a, Ugt1a6b, Ugt1a7c, Ugt1a9, Ugt2a1, Ugt2a2,
Ugt2a3, Ugt2b1, Ugt2b34, Ugt2b36, Ugt2b38, Ugt2b5, Xylb
